MapMan bin: Photosynthesis > photophosphorylation > photosystem II > photosynthetic acclimation > non-photochemical quenching (NPQ) > qH-type antenna quenching
Species: Avicennia marina
Database: MapMan bin assignment (PLAZA 5.0)
Identifier: 1.1.1.5.3.2
Parent bin: Photosynthesis > photophosphorylation > photosystem II > photosynthetic acclimation > non-photochemical quenching (NPQ)
Child terms with annotated genes: Photosynthesis > photophosphorylation > photosystem II > photosynthetic acclimation > non-photochemical quenching (NPQ) > qH-type antenna quenching > NPQ-regulatory lipocalin (LCNP) (1); Photosynthesis > photophosphorylation > photosystem II > photosynthetic acclimation > non-photochemical quenching (NPQ) > qH-type antenna quenching > NPQ-regulatory protein (SOQ1) (1); Photosynthesis > photophosphorylation > photosystem II > photosynthetic acclimation > non-photochemical quenching (NPQ) > qH-type antenna quenching > NPQ-regulatory protein (ROQH1) (1)

Photosynthesis > photophosphorylation > photosystem II > photosynthetic acclimation > non-photochemical quenching (NPQ) > qH-type antenna quenching > NPQ-regulatory lipocalin (LCNP) (1):
- MSTRG.6906

Photosynthesis > photophosphorylation > photosystem II > photosynthetic acclimation > non-photochemical quenching (NPQ) > qH-type antenna quenching > NPQ-regulatory protein (SOQ1) (1):
- MSTRG.27933

Photosynthesis > photophosphorylation > photosystem II > photosynthetic acclimation > non-photochemical quenching (NPQ) > qH-type antenna quenching > NPQ-regulatory protein (ROQH1) (1):
MSTRG.18452
